# Protein biosynthesis > ribosome biogenesis > large ribosomal subunit (LSU) > LSU processome > pre-60S ribosomal subunit nuclear assembly > assembly factor (NOP15)

Organism: Triticum turgidum
Source: MapMan bin assignment (PLAZA 5.0)

Genes assigned to this bin (3):
- TRITD2Bv1G071140
- TRITD6Av1G001820
- TRITD6Bv1G003040

Identifier: 17.1.2.2.1.7
Parent bin: Protein biosynthesis > ribosome biogenesis > large ribosomal subunit (LSU) > LSU processome > pre-60S ribosomal subunit nuclear assembly
